MapMan bin: Cytoskeleton organisation > microfilament network > actin organisation
Species: Musa acuminata
Database: MapMan bin assignment (PLAZA 5.0)
Identifier: 20.2.3
Parent bin: Cytoskeleton organisation > microfilament network
Child terms with annotated genes: Cytoskeleton organisation > microfilament network > actin organisation > regulator protein (CAP1) (3); Cytoskeleton organisation > microfilament network > actin organisation > regulator protein (WALLIN) (5)

Cytoskeleton organisation > microfilament network > actin organisation > regulator protein (CAP1) (3):
Ma01_g20830, Ma04_g10750, Ma07_g28360

Cytoskeleton organisation > microfilament network > actin organisation > regulator protein (WALLIN) (5):
Ma09_g08200, Ma06_g27620, Ma05_g18430, Ma02_g22620, Ma10_g11020
